Biotin metabolism - Erwinia sorbitola
KEGG pathway erwi00780
Organism: Erwinia sorbitola (Prokaryotes > Bacteria > Enterobacteria > Erwinia)
Derived from the reference map by orthology, which does not show that the pathway is active here.
Class: Metabolism > Metabolism of cofactors and vitamins

[Biotin biosynthesis, pimeloyl-ACP/CoA => biotin (module M00123, complete in this genome)]
1. Pimeloyl-[acyl-carrier protein] => 8-Amino-7-oxononanoate. Pimeloyl-[acyl-carrier protein] + L-Alanine <=> 8-Amino-7-oxononanoate + Acyl-carrier protein + CO2 (R10124, EC 2.3.1.47). Catalysed by 8-amino-7-oxononanoate synthase: GN242_01270, bioF (GN242_14335).
2. New starting compound: Pimeloyl-CoA => 8-Amino-7-oxononanoate. Pimeloyl-CoA + L-Alanine <=> 8-Amino-7-oxononanoate + CoA + CO2 (R03210, EC 2.3.1.47). Catalysed by 8-amino-7-oxononanoate synthase: GN242_01270, bioF.
3. 8-Amino-7-oxononanoate => 7,8-Diaminononanoate. S-Adenosyl-L-methionine + 8-Amino-7-oxononanoate <=> S-Adenosyl-4-methylthio-2-oxobutanoate + 7,8-Diaminononanoate (R03231, EC 2.6.1.62). Catalysed by adenosylmethionine---8-amino-7-oxononanoate aminotransferase: bioA (GN242_14345).
4. 7,8-Diaminononanoate => Dethiobiotin. ATP + 7,8-Diaminononanoate + CO2 <=> ADP + Orthophosphate + Dethiobiotin (R03182, EC 6.3.3.3). Catalysed by dethiobiotin synthetase: bioD (GN242_09515), bioD (GN242_14325).
5. Dethiobiotin => Biotin. Dethiobiotin + Sulfur donor + 2 S-Adenosyl-L-methionine + 2 e- + 2 H+ <=> Biotin + 2 L-Methionine + 2 5'-Deoxyadenosine (R01078, EC 2.8.1.6). Catalysed by biotin synthase: bioB (GN242_14340).

[Pimeloyl-ACP biosynthesis, BioC-BioH pathway, malonyl-ACP => pimeloyl-ACP (module M00572, partly present)]
1. Malonyl-[acyl-carrier protein] => Malonyl-[acp] methyl ester. S-Adenosyl-L-methionine + Malonyl-[acyl-carrier protein] <=> S-Adenosyl-L-homocysteine + Malonyl-[acp] methyl ester (R09543, EC 2.1.1.197). Catalysed by malonyl-CoA O-methyltransferase: bioC (GN242_14330).
2. Malonyl-[acp] methyl ester => 3-Ketoglutaryl-[acp] methyl ester. Malonyl-[acp] methyl ester + Malonyl-[acyl-carrier protein] <=> 3-Ketoglutaryl-[acp] methyl ester + CO2 + Acyl-carrier protein (R10115, EC 2.3.1.179, 2.3.1.41). Catalysed by 3-oxoacyl-[acyl-carrier-protein] synthase I: GN242_05045, fabB (GN242_06125), GN242_12890, GN242_15180; 3-oxoacyl-[acyl-carrier-protein] synthase II: fabF (GN242_01440), fabF (GN242_12605), GN242_12875.
3. 3-Ketoglutaryl-[acp] methyl ester => 3-Hydroxyglutaryl-[acp] methyl ester. 3-Ketoglutaryl-[acp] methyl ester + NADPH + H+ <=> 3-Hydroxyglutaryl-[acp] methyl ester + NADP+ (R10116, EC 1.1.1.100). Catalysed by 3-oxoacyl-[acyl-carrier protein] reductase: fabG (GN242_12615), fabG (GN242_15175), GN242_18960.
4. 3-Hydroxyglutaryl-[acp] methyl ester => Enoylglutaryl-[acp] methyl ester. 3-Hydroxyglutaryl-[acp] methyl ester <=> Enoylglutaryl-[acp] methyl ester + H2O (R10117, EC 4.2.1.59). Catalysed by 3-hydroxyacyl-[acyl-carrier-protein] dehydratase: GN242_15165, fabZ (GN242_17070).
5. Enoylglutaryl-[acp] methyl ester => Glutaryl-[acp] methyl ester. Reaction R10118. No gene is listed for this step.
6. Glutaryl-[acp] methyl ester => 3-Ketopimeloyl-[acp] methyl ester. Glutaryl-[acp] methyl ester + Malonyl-[acyl-carrier protein] <=> 3-Ketopimeloyl-[acp] methyl ester + CO2 + Acyl-carrier protein (R10119, EC 2.3.1.179, 2.3.1.41). Catalysed by 3-oxoacyl-[acyl-carrier-protein] synthase I: GN242_05045, fabB, GN242_12890, GN242_15180; 3-oxoacyl-[acyl-carrier-protein] synthase II: fabF, GN242_12875.
7. 3-Ketopimeloyl-[acp] methyl ester => 3-Hydroxypimeloyl-[acp] methyl ester. 3-Ketopimeloyl-[acp] methyl ester + NADPH + H+ <=> 3-Hydroxypimeloyl-[acp] methyl ester + NADP+ (R10120, EC 1.1.1.100). Catalysed by 3-oxoacyl-[acyl-carrier protein] reductase: fabG, GN242_18960.
8. 3-Hydroxypimeloyl-[acp] methyl ester => Enoylpimeloyl-[acp] methyl ester. 3-Hydroxypimeloyl-[acp] methyl ester <=> Enoylpimeloyl-[acp] methyl ester + H2O (R10121, EC 4.2.1.59). Catalysed by 3-hydroxyacyl-[acyl-carrier-protein] dehydratase: GN242_15165, fabZ.
9. Enoylpimeloyl-[acp] methyl ester => Pimeloyl-[acyl-carrier protein] methyl ester. Reaction R10122. No gene is listed for this step.
10. Pimeloyl-[acyl-carrier protein] methyl ester => Pimeloyl-[acyl-carrier protein]. Pimeloyl-[acyl-carrier protein] methyl ester + H2O <=> Pimeloyl-[acyl-carrier protein] + Methanol (R09725, EC 3.1.1.85). Catalysed by pimeloyl-[acyl-carrier protein] methyl ester esterase: bioH (GN242_01455).

[Further reactions]
- 8-Amino-7-(carboxyamino)nonanoate => Dethiobiotin. 8-Amino-7-(carboxyamino)nonanoate + ATP <=> Dethiobiotin + ADP + Orthophosphate (R12934, EC 6.3.3.3). Catalysed by dethiobiotin synthetase: bioD.
- Biotin => Biotinyl-5'-AMP. ATP + Biotin <=> Diphosphate + Biotinyl-5'-AMP (R01074, EC 6.3.4.15). Catalysed by BirA family transcriptional regulator, biotin operon repressor / biotin---[acetyl-CoA-carboxylase] ligase: birA (GN242_19830).
- Biotinyl-5'-AMP => Holo-[carboxylase]. Biotinyl-5'-AMP + Apo-[carboxylase] <=> AMP + Holo-[carboxylase] (R05145, EC 6.3.4.15). Catalysed by BirA family transcriptional regulator, biotin operon repressor / biotin---[acetyl-CoA-carboxylase] ligase: birA.
- Biotin sulfoxide => Biotin. Biotin sulfoxide + NADPH + H+ <=> Biotin + NADP+ + H2O (R10127, EC 1.-.-.-). Catalysed by biotin/methionine sulfoxide reductase: GN242_03935.

[Other genes on the map]
- GN242_08670: aminotransferase class I/II-fold pyridoxal phosphate-dependent enzyme [K00654; EC 2.3.1.50]

[Modules complete in this genome]
- Biotin biosynthesis, pimeloyl-ACP/CoA => biotin (M00123)
